Cellular respiration > oxidative phosphorylation > ATP synthase complex > membrane MF0 subcomplex > subunit c
Lotus japonicus, MapMan bin assignment (MapMan store resource 543)

Identifier: 2.4.6.1.3
Parent bin: Cellular respiration > oxidative phosphorylation > ATP synthase complex > membrane MF0 subcomplex

Genes assigned to this bin (1):
- g9jlt8
